MapMan bin: Protein translocation > peroxisome > importomer translocation system > cargo-receptor docking complex > component Pex13
Species: Hordeum vulgare
Database: MapMan bin assignment (PLAZA 5.0)
Identifier: 23.4.1.2.1
Parent bin: Protein translocation > peroxisome > importomer translocation system > cargo-receptor docking complex

Genes assigned to this bin (2):
- Horvu_MOREX_2H01G361400
- Horvu_MOREX_5H01G606000
